Menaquinone biosynthesis in Sedimenticola selenatireducens

Class: Quinol/quinone metabolism. Proteins placed by automatic annotation (unreviewed entries).

Sub-pathway: menaquinol from 1,4-dihydroxy-2-naphthoate
Step 1 of 2: 1,4-dihydroxy-2-naphthoate polyprenyltransferase (EC 2.5.1.74). Genes: menA (FHP88_13025, A0A557S577)
  an all-trans-polyprenyl diphosphate + 1,4-dihydroxy-2-naphthoate + H(+) = a 2-demethylmenaquinol + CO2 + diphosphate [RHEA:26478]
Step 2 of 2: demethylmenaquinone methyltransferase (EC 2.1.1.163); 2-methoxy-6-polyprenyl-1,4-benzoquinol methylase (EC 2.1.1.201). Genes: ubiE (FHP88_05510, A0A558DTI4)
  a 2-demethylmenaquinol + S-adenosyl-L-methionine = a menaquinol + S-adenosyl-L-homocysteine + H(+) [RHEA:42640]
  a 2-methoxy-6-(all-trans-polyprenyl)benzene-1,4-diol + S-adenosyl-L-methionine = a 5-methoxy-2-methyl-3-(all-trans-polyprenyl)benzene-1,4-diol + S-adenosyl-L-homocysteine + H(+) [RHEA:28286]

Not placed at a step:
Member: 2-succinyl-5-enolpyruvyl-6-hydroxy-3-cyclohexene-1-carboxylic-acid synthase (EC 2.2.1.9). Genes: menD (FHP88_13035, A0A558DUQ3)
  isochorismate + 2-oxoglutarate + H(+) = 5-enolpyruvoyl-6-hydroxy-2-succinyl-cyclohex-3-ene-1-carboxylate + CO2 [RHEA:25593]
Member: 1,4-dihydroxy-2-naphthoyl-CoA synthase (EC 4.1.3.36). Genes: menB (FHP88_13030, A0A558DUQ4)
  2-succinylbenzoyl-CoA + H(+) = 1,4-dihydroxy-2-naphthoyl-CoA + H2O [RHEA:26562]
